Solute transport > carrier-mediated transport > APC superfamily > APC family
Calamus simplicifolius, MapMan bin assignment (PLAZA 5.0)

Identifier: 24.2.3.5
Parent bin: Solute transport > carrier-mediated transport > APC superfamily
Child terms with annotated genes: Solute transport > carrier-mediated transport > APC superfamily > APC family > amino acid transporter (LAT) (11); Solute transport > carrier-mediated transport > APC superfamily > APC family > cationic amino acid transporter (CAT) (12); Solute transport > carrier-mediated transport > APC superfamily > APC family > gamma-aminobutyric acid transporter (GABP) (10)

Solute transport > carrier-mediated transport > APC superfamily > APC family > amino acid transporter (LAT) (11):
CALSI_Maker00022719, CALSI_Maker00025390, CALSI_Maker00024414, CALSI_Maker00044583, CALSI_Maker00029436, CALSI_Maker00018129, CALSI_Maker00000023, CALSI_Maker00044632, CALSI_Maker00033001, CALSI_Maker00022704, CALSI_Maker00020901

Solute transport > carrier-mediated transport > APC superfamily > APC family > cationic amino acid transporter (CAT) (12):
CALSI_Maker00009417, CALSI_Maker00011826, CALSI_Maker00015895, CALSI_Maker00024833, CALSI_Maker00032181, CALSI_Maker00035938, CALSI_Maker00041992, CALSI_Maker00043006, CALSI_Maker00043106, CALSI_Maker00045139, CALSI_Maker00045152, CALSI_Maker00045891

Solute transport > carrier-mediated transport > APC superfamily > APC family > gamma-aminobutyric acid transporter (GABP) (10):
CALSI_Maker00027382, CALSI_Maker00001000, CALSI_Maker00047648, CALSI_Maker00027400, CALSI_Maker00020689, CALSI_Maker00050474, CALSI_Maker00030159, CALSI_Maker00048861, CALSI_Maker00020688, CALSI_Maker00038030
